AALP_AA3G302300 targets
Arabis alpina, PlantRegMap

Method: promoter motif matches that lie in conserved elements or pass the FunTFBS conservation filter

Targets with a functional binding site (FunTFBS) (25):
AALP_AAs58272U000100, AALP_AA5G074400, AALP_AA8G237000, AALP_AA2G224500, AALP_AA8G046300, AALP_AA5G292100, AALP_AA1G112000, AALP_AA8G296200, AALP_AA2G116200, AALP_AAs65178U000300, AALP_AA2G032100, AALP_AA5G258900, AALP_AAs60756U000100, AALP_AA6G001700, AALP_AA1G263000, AALP_AA7G232900, AALP_AA1G338200, AALP_AA5G292000, AALP_AA8G161300, AALP_AA1G321600, AALP_AA4G202100, AALP_AA2G199900, AALP_AA1G300500, AALP_AA7G177300, AALP_AA3G348000

Targets with a motif in a conserved element (98):
AALP_AA1G153400, AALP_AA8G407300, AALP_AA8G340600, AALP_AA8G062200, AALP_AA6G332000, AALP_AA1G034000, AALP_AA7G149100, AALP_AA6G116100, AALP_AAs45999U001000, AALP_AA1G348300, AALP_AA1G017800, AALP_AA8G059400, AALP_AA5G042900, AALP_AA2G070400, AALP_AA8G517000, AALP_AA8G055500, AALP_AA5G276900, AALP_AA4G215400, AALP_AA6G045500, AALP_AA3G068100, AALP_AA7G109200, AALP_AA4G175600, AALP_AA6G293500, AALP_AA8G431000, AALP_AA8G475800,
AALP_AA1G079600, AALP_AA5G146600, AALP_AA2G090600, AALP_AA2G254800, AALP_AA5G061600, AALP_AA3G376900, AALP_AA8G026700, AALP_AA4G135000, AALP_AA8G081300, AALP_AA1G177600, AALP_AA4G020300, AALP_AAs60086U000100, AALP_AA7G268700, AALP_AA6G020500, AALP_AA4G193900, AALP_AA5G259600, AALP_AA8G435700, AALP_AA4G171200, AALP_AA4G131000, AALP_AA3G136700, AALP_AA8G158500, AALP_AA6G034200, AALP_AA1G349600, AALP_AA3G278100, AALP_AA5G163500,
AALP_AA4G246800, AALP_AA6G326400, AALP_AA1G247500, AALP_AA2G099700, AALP_AA4G171300, AALP_AA1G125900, AALP_AA1G164700, AALP_AA6G266300, AALP_AA2G037100, AALP_AA3G054000, AALP_AA8G160600, AALP_AA4G186200, AALP_AA5G138400, AALP_AA8G334100, AALP_AA4G032800, AALP_AA4G237800, AALP_AA8G010600, AALP_AA4G172900, AALP_AA5G208500, AALP_AA8G428900, AALP_AA7G265500, AALP_AA3G074400, AALP_AA3G218800, AALP_AA1G204800, AALP_AA1G273600,
AALP_AA8G026600, AALP_AA3G176000, AALP_AA6G216200, AALP_AAs68488U000600, AALP_AA8G096700, AALP_AA1G160200, AALP_AA7G082000, AALP_AA3G377000, AALP_AA5G138900, AALP_AA5G133500, AALP_AA7G242800, AALP_AA8G300000, AALP_AA6G108400, AALP_AA8G361500, AALP_AA3G079600, AALP_AA8G477100, AALP_AA3G303000, AALP_AA8G111100, AALP_AA1G243200, AALP_AA1G270400, AALP_AA2G024700, AALP_AA1G055100, AALP_AA8G435800
